Organism: Yersinia pestis. Proteins placed by automatic annotation (unreviewed entries).

Sub-pathway: GDP-L-fucose from GDP-alpha-D-mannose
Step 2 of 2: GDP-L-fucose synthase (EC 1.1.1.271). Genes: wcaG2 (YP_0826, A0A0H2W2E1)
  GDP-beta-L-fucose + NADP(+) = GDP-4-dehydro-alpha-D-rhamnose + NADPH + H(+) [RHEA:18885]

Pathway: GDP-L-fucose biosynthesis via de novo pathway (nucleotide-sugar biosynthesis) in Yersinia pestis.
